# Protein modification > glycosylation > N-linked glycosylation

Organism: Vanilla planifolia
Source: MapMan bin assignment (PLAZA 5.0)

Protein modification > glycosylation > N-linked glycosylation > dolichol-phosphate biosynthesis (5):
HPP92_014428, HPP92_024488, HPP92_014277, HPP92_025805, HPP92_012631

Protein modification > glycosylation > N-linked glycosylation > DPMS dolichol-phosphate-mannose synthase complex (2):
- HPP92_006203
- HPP92_023706

Protein modification > glycosylation > N-linked glycosylation > dolichol-phosphate-glucose synthase (ALG5) (1):
HPP92_020200

Protein modification > glycosylation > N-linked glycosylation > dolichol-phosphate-linked oligosaccharide precursor assembly (16):
HPP92_000805, HPP92_001019, HPP92_001282, HPP92_001348, HPP92_001371, HPP92_001519, HPP92_003455, HPP92_004052, HPP92_010328, HPP92_010418, HPP92_016892, HPP92_016896, HPP92_017867, HPP92_020134, HPP92_020680, HPP92_025666

Protein modification > glycosylation > N-linked glycosylation > oligosaccharyl transferase (OST) complex (8):
HPP92_025445 HPP92_012827 HPP92_025837 HPP92_022974 HPP92_025493 HPP92_000351 HPP92_010187 HPP92_000418

Protein modification > glycosylation > N-linked glycosylation > complex N-glycan maturation (13):
HPP92_006025, HPP92_004948, HPP92_010293, HPP92_005689, HPP92_005698, HPP92_023192, HPP92_014369, HPP92_022155, HPP92_001839, HPP92_021963, HPP92_018936, HPP92_010829, HPP92_018937

Protein modification > glycosylation > N-linked glycosylation > paucimannosidic N-glycan formation (6):
HPP92_001424, HPP92_001427, HPP92_011711, HPP92_012518, HPP92_024828, HPP92_026632

Identifier: 18.1.1
Parent bin: Protein modification > glycosylation
Child terms with annotated genes: Protein modification > glycosylation > N-linked glycosylation > dolichol-phosphate biosynthesis (5); Protein modification > glycosylation > N-linked glycosylation > DPMS dolichol-phosphate-mannose synthase complex (2); Protein modification > glycosylation > N-linked glycosylation > dolichol-phosphate-glucose synthase (ALG5) (1); Protein modification > glycosylation > N-linked glycosylation > dolichol-phosphate-linked oligosaccharide precursor assembly (16); Protein modification > glycosylation > N-linked glycosylation > oligosaccharyl transferase (OST) complex (8); Protein modification > glycosylation > N-linked glycosylation > complex N-glycan maturation (13); Protein modification > glycosylation > N-linked glycosylation > paucimannosidic N-glycan formation (6)
